Gut microbiome atlas model msp_0433: Valine, leucine and isoleucine degradation
Organism: unclassified Lachnospiraceae (metagenomic species pangenome msp_0433)
6 reactions.
The model file names no subsystems; reactions are grouped by the subsystem or pathway that their identifiers have in BiGG, VMH, KEGG or MetaCyc, so a group may be only a fragment of its pathway.

1. L-Leucine:2-oxoglutarate aminotransferase (rxn00806), EC 2.6.1.42, 2.6.1.6, 2.6.1.67
   2-Oxoglutarate + L-Leucine <-> L-Glutamate + 4MOP  (cytosol)

2. L-Valine:2-oxoglutarate aminotransferase (rxn00903), EC 2.6.1.42, 2.6.1.6
   2-Oxoglutarate + L-Valine <-> L-Glutamate + 3-Methyl-2-oxobutanoate  (cytosol)

3. L-Isoleucine:2-oxoglutarate aminotransferase (rxn01575), EC 2.6.1.42
   2-Oxoglutarate + L-Isoleucine <-> L-Glutamate + 3MOP  (cytosol)

4. Propanoyl-CoA:carbon-dioxide ligase (ADP-forming) (rxn01355), EC 6.4.1.3
   ATP + Propionyl-CoA + H2CO3 -> ADP + Phosphate + H+ + D-methylmalonyl-CoA  (cytosol)

5. (S)-Methylmalonate semialdehyde:NAD+ oxidoreductase (rxn02729), EC 1.2.1.3
   H2O + NAD + 3-Oxo-2-methylpropanoate -> NADH + 2 H+ + Methylmalonate  (cytosol)

6. (S)-3-Hydroxyisobutyryl-CoA hydrolase (rxn03433), EC 3.1.2.4
   H2O + (S)-3-Hydroxyisobutyryl-CoA -> CoA + H+ + 3-Hydroxyisobutyrate  (cytosol)